Organism: Pisum sativum
Source: MapMan bin assignment (PLAZA 5.0)

Mercaptopyruvate sulfurtransferase (1):
Psat1g013760

Sulfur dioxygenase (1):
Psat1g009000

Desulfhydrase (3):
Psat3g015040, Psat6g159000, Psat6g155640

MapMan bin: Amino acid metabolism > degradation > cysteine
Identifier: 4.2.6
Parent bin: Amino acid metabolism > degradation
Child terms with annotated genes: Amino acid metabolism > degradation > cysteine > mercaptopyruvate sulfurtransferase (1); Amino acid metabolism > degradation > cysteine > sulfur dioxygenase (1); Amino acid metabolism > degradation > cysteine > cysteine desulfhydrase (3)
